Organism: Setaria italica
Source: MapMan bin assignment (PLAZA 5.0)

Genes assigned to this bin (1):
- Seita.2G146700

MapMan bin: Protein biosynthesis > mRNA quality control > NMD Nonsense-Mediated Decay > effector protein (SMG7)
Identifier: 17.3.2.6
Parent bin: Protein biosynthesis > mRNA quality control > NMD Nonsense-Mediated Decay
